One subsystem of EMBL GEMs Lentibacillus amyloliquefaciens LAM0015, a genome-scale metabolic model of Lentibacillus amyloliquefaciens LAM0015: 12 reactions and 14 genes.
The model file names no subsystems; reactions are grouped by the subsystem or pathway that their identifiers have in BiGG, VMH, KEGG or MetaCyc, so a group may be only a fragment of its pathway.

1. Alanine glyoxylate aminotransferase  irreversible, EC 2.6.1.44
   L-Alanine + Glyoxylate <-> Glycine + Pyruvate  (cytosol)
   Genes: WP_068445132.1

2. Glycine hydroxymethyltransferase, reversible, EC 2.1.2.1
   L-Serine + 5,6,7,8-Tetrahydrofolate <-> Glycine + H2O + 5,10-Methylenetetrahydrofolate  (cytosol)
   Genes: WP_068446835.1

3. Glycine C-acetyltransferase, EC 2.3.1.37
   Acetyl-CoA + Glycine <-> L-2-Amino-3-oxobutanoate + CoA  (cytosol)
   Genes: WP_068446745.1

4. D-serine dehydrogenase
   NADP+ + D-Serine <-> 2-Aminomalonate semialdehyde + H+ + NADPH  (cytosol)
   Genes: WP_068445546.1

5. L-serine dehydrogenase, EC 1.1.1.276
   NADP+ + L-Serine <-> 2-Aminomalonate semialdehyde + H+ + NADPH  (cytosol)
   Genes: WP_068445546.1

6. Glycerate kinase, EC 2.7.1.31
   ATP + (R)-Glycerate -> D-Glycerate 2-phosphate + ADP + H+  (cytosol)
   Genes: WP_068447649.1

7. Phosphoglycerate dehydrogenase, EC 1.1.1.95
   3-Phospho-D-glycerate + NAD+ -> 3-Phosphohydroxypyruvate + H+ + NADH  (cytosol)
   Genes: WP_068445134.1 or WP_068447434.1

8. Phosphoserine transaminase, EC 2.6.1.52
   3-Phosphohydroxypyruvate + L-Glutamate -> 2-Oxoglutarate + O-Phospho-L-serine  (cytosol)

9. Phosphoserine phosphatase (L-serine), EC 3.1.3.3
   H2O + O-Phospho-L-serine -> Phosphate + L-Serine  (cytosol)
   Genes: WP_068448295.1

10. L-serine deaminase, EC 4.3.1.19
   L-Serine -> Ammonium + Pyruvate  (cytosol)
   Genes: WP_082684253.1 or (WP_068440955.1 and WP_068440958.1)

11. Sarcosine oxidase, EC 1.5.3.1
   H2O + O2 + Sarcosine -> Formaldehyde + Glycine + Hydrogen peroxide  (cytosol)
   Genes: WP_068441236.1 or WP_068447274.1

12. D-serine deaminase, EC 4.3.1.18
   D-Serine -> Ammonium + Pyruvate  (cytosol)
   Genes: WP_068442336.1

Genes: WP_068445132.1, WP_068445546.1, WP_068446835.1, WP_068446745.1, WP_068447649.1, WP_068445134.1, WP_068447434.1, WP_068448295.1, WP_068441236.1, WP_068447274.1, WP_068442336.1, WP_082684253.1, WP_068440955.1, WP_068440958.1

Subsystem: Glycine and Serine Metabolism